Pyrimidine metabolism in Carnobacterium jeotgali MS3
Subsystem of EMBL GEMs Carnobacterium jeotgali MS3, a genome-scale metabolic model of Carnobacterium jeotgali MS3. It holds 4 reactions and 4 genes.
The model file names no subsystems; reactions are grouped by the subsystem or pathway that their identifiers have in BiGG, VMH, KEGG or MetaCyc, so a group may be only a fragment of its pathway.

- DCMP + H+ + H2O <-> DUMP + Ammonium in the cytosol. DCMP deaminase (EC 3.5.4.12), encoded by WP_007722509.1.
- Cytosine + Alpha-D-Ribose 1-phosphate -> Cytidine + Phosphate in the cytosol. Pyrimidine-nucleoside phosphorylase (cytosine) (EC 2.4.2.2), encoded by WP_007723967.1.
- Cytidine + ITP -> CMP + H+ + IDP in the cytosol. ITP:cytidine 5'-phosphotransferase (EC 2.7.1.48), encoded by WP_029276150.1 or WP_029276633.1.
- ITP + Uridine -> H+ + IDP + UMP in the cytosol. Uridine kinase (ITP:Uridine) (EC 2.7.1.48), encoded by WP_029276150.1 or WP_029276633.1.

Genes: WP_007722509.1, WP_029276150.1, WP_029276633.1, WP_007723967.1